Organism: Aeromicrobium marinum DSM 15272. Proteins placed by automatic annotation (unreviewed entries).

Other members. Genes: efp (HMPREF0063_10603, E2S9G3)

Pathway: polypeptide chain elongation (protein biosynthesis) in Aeromicrobium marinum DSM 15272.
